1,6-anhydro-N-acetylmuramate degradation in Noviherbaspirillum sedimenti

Class: Amino-sugar metabolism. Proteins placed by automatic annotation (unreviewed entries).

Member: anhydro-N-acetylmuramic acid kinase (EC 2.7.1.170). Genes: anmK (D3878_12130, A0A3A3GPY4)
  1,6-anhydro-N-acetyl-beta-muramate + ATP + H2O = N-acetyl-D-muramate 6-phosphate + ADP + H(+) [RHEA:24952]
